# Protein homeostasis > proteolysis > threonine-type peptidase activities

Organism: Anthoceros agrestis
Source: MapMan bin assignment (PLAZA 5.0)

Protein homeostasis > proteolysis > threonine-type peptidase activities > T3-class gamma-glutamyl transpeptidase (GGT) (2):
AagrBONN_evm.TU.Sc2ySwM_117.1405, AagrBONN_evm.TU.Sc2ySwM_117.1402

Identifier: 19.4.4
Parent bin: Protein homeostasis > proteolysis
Child terms with annotated genes: Protein homeostasis > proteolysis > threonine-type peptidase activities > T3-class gamma-glutamyl transpeptidase (GGT) (2)
